Organism: Tripterygium wilfordii
Source: MapMan bin assignment (PLAZA 5.0)

Genes assigned to this bin (2):
- TWI39G0523
- TWI23G0363

MapMan bin: Cell cycle organisation > mitosis and meiosis > chromosome segregation > kinetochore proteins > NDC80 outer kinetochore complex > component SPC25
Identifier: 13.3.2.3.2.3
Parent bin: Cell cycle organisation > mitosis and meiosis > chromosome segregation > kinetochore proteins > NDC80 outer kinetochore complex
